Organism: Glycine max
Source: MapMan bin assignment (MapMan store resource 533)

Genes assigned to this bin (4):
- LOC100305468 (uncharacterized LOC100305468)
- LOC100499690 (uncharacterized LOC100499690)
- LOC100792127 (membrane magnesium transporter homolog)
- LOC100804998 (membrane magnesium transporter)

MapMan bin: Solute transport > channels > magnesium cation transporter (MMgT)
Identifier: 24.3.13
Parent bin: Solute transport > channels
